Phosphatidylethanolamine biosynthesis in Mycolicibacterium fluoranthenivorans

Class: Phospholipid metabolism. Proteins placed by automatic annotation (unreviewed entries).

Sub-pathway: phosphatidylethanolamine from CDP-diacylglycerol
Step 2 of 2: phosphatidylserine decarboxylase (EC 4.1.1.65). Genes: psd (FHU31_001040, A0A7X5TWJ1)
  a 1,2-diacyl-sn-glycero-3-phospho-L-serine + H(+) = a 1,2-diacyl-sn-glycero-3-phosphoethanolamine + CO2 [RHEA:20828]
